One subsystem of ecModel (Yeast-Species-GEMs, ec_Dekkera_bruxellensis_GEM), a genome-scale metabolic model of Brettanomyces bruxellensis: 109 reactions and 23 genes.

1. C-s24 sterol reductase, EC 1.3.1.71
   ergosta-5,7,22,24(28)-tetraen-3beta-ol + H+ + NADPH -> ergosterol + NADP(+)  (endoplasmic reticulum)
   Genes: A0A3F2Y183_DEKBR

2. squalene epoxidase (NAD), EC 1.14.14.17
   H+ + NADH + oxygen + squalene -> (S)-2,3-epoxysqualene + H2O + NAD  (endoplasmic reticulum)
   Genes: A0A3F2XYF9_DEKBR

3. squalene epoxidase (NADP), EC 1.14.14.17
   H+ + NADPH + oxygen + squalene -> (S)-2,3-epoxysqualene + H2O + NADP(+)  (endoplasmic reticulum)
   Genes: A0A3F2XYF9_DEKBR

4. squalene synthase, EC 2.5.1.21
   2 farnesyl diphosphate + H+ + NADPH -> 2 diphosphate + NADP(+) + squalene  (cytoplasm)
   Genes: A0A3F2Y3S5_DEKBR

5. C-3 sterol dehydrogenase, EC 1.1.1.170
   NADP(+) + zymosterol intermediate 1c -> CO2 + H+ + NADPH + zymosterol intermediate 2  (cytoplasm)
   Genes: Dekkera_bruxellensis@Seq_2680

6. C-3 sterol keto reductase (zymosterol), EC 1.1.1.270
   H+ + NADPH + zymosterol intermediate 2 -> NADP(+) + zymosterol  (cytoplasm)
   Genes: A0A3F2YA36_DEKBR

7. S-adenosyl-methionine delta-24-sterol-c-methyltransferase (No1)
   S-adenosyl-L-methionine + zymosterol + 0.021368 prot_A0A3F2Y267 -> fecosterol + H+ + S-adenosyl-L-homocysteine  (cytoplasm)
   Genes: A0A3F2Y267_DEKBR

8. C-8 sterol isomerase, EC 5.-.-.-
   fecosterol -> episterol  (cytoplasm)
   Genes: A0A3F2XZG7_DEKBR

9. C-5 sterol desaturase, EC 1.14.19.20
   episterol + H+ + NADPH + oxygen -> ergosta-5,7,24(28)-trien-3beta-ol + 2 H2O + NADP(+)  (cytoplasm)
   Genes: A0A3F2Y3C5_DEKBR

10. C-22 sterol desaturase (NADP), EC 1.14.19.41
   ergosta-5,7,24(28)-trien-3beta-ol + H+ + NADPH + oxygen -> ergosta-5,7,22,24(28)-tetraen-3beta-ol + 2 H2O + NADP(+)  (cytoplasm)
   Genes: A0A3F2Y1N4_DEKBR

11. diacylglycerol acyltransferase (1-16:0, 2-16:1, 3-16:0), ER membrane, EC 2.3.1.20, 2.3.1.22, 2.3.1.26
   palmitoyl-CoA + diglyceride (1-16:0, 2-16:1) -> CoA + triglyceride (1-16:0, 2-16:1, 3-16:0)  (endoplasmic reticulum membrane)
   Genes: A0A3F2Y5N1_DEKBR or Dekkera_bruxellensis@Seq_2754

12. diacylglycerol acyltransferase (1-16:0, 2-18:1, 3-16:0), ER membrane, EC 2.3.1.20, 2.3.1.22, 2.3.1.26
   palmitoyl-CoA + diglyceride (1-16:0, 2-18:1) -> CoA + triglyceride (1-16:0, 2-18:1, 3-16:0)  (endoplasmic reticulum membrane)
   Genes: A0A3F2Y5N1_DEKBR or Dekkera_bruxellensis@Seq_2754

13. diacylglycerol acyltransferase (1-16:1, 2-16:1, 3-16:0), ER membrane, EC 2.3.1.20, 2.3.1.22, 2.3.1.26
   palmitoyl-CoA + diglyceride (1-16:1, 2-16:1) -> CoA + triglyceride (1-16:1, 2-16:1, 3-16:0)  (endoplasmic reticulum membrane)
   Genes: A0A3F2Y5N1_DEKBR or Dekkera_bruxellensis@Seq_2754

14. diacylglycerol acyltransferase (1-16:1, 2-18:1, 3-16:0), ER membrane, EC 2.3.1.20, 2.3.1.22, 2.3.1.26
   palmitoyl-CoA + diglyceride (1-16:1, 2-18:1) -> CoA + triglyceride (1-16:1, 2-18:1, 3-16:0)  (endoplasmic reticulum membrane)
   Genes: A0A3F2Y5N1_DEKBR or Dekkera_bruxellensis@Seq_2754

15. diacylglycerol acyltransferase (1-18:0, 2-16:1, 3-16:0), ER membrane, EC 2.3.1.20, 2.3.1.22, 2.3.1.26
   palmitoyl-CoA + diglyceride (1-18:0, 2-16:1) -> CoA + triglyceride (1-18:0, 2-16:1, 3-16:0)  (endoplasmic reticulum membrane)
   Genes: A0A3F2Y5N1_DEKBR or Dekkera_bruxellensis@Seq_2754

16. diacylglycerol acyltransferase (1-18:0, 2-18:1, 3-16:0), ER membrane, EC 2.3.1.20, 2.3.1.22, 2.3.1.26
   palmitoyl-CoA + diglyceride (1-18:0, 2-18:1) -> CoA + triglyceride (1-18:0, 2-18:1, 3-16:0)  (endoplasmic reticulum membrane)
   Genes: A0A3F2Y5N1_DEKBR or Dekkera_bruxellensis@Seq_2754

17. diacylglycerol acyltransferase (1-18:1, 2-16:1, 3-16:0), ER membrane, EC 2.3.1.20, 2.3.1.22, 2.3.1.26
   palmitoyl-CoA + diglyceride (1-18:1, 2-16:1) -> CoA + triglyceride (1-18:1, 2-16:1, 3-16:0)  (endoplasmic reticulum membrane)
   Genes: A0A3F2Y5N1_DEKBR or Dekkera_bruxellensis@Seq_2754

18. diacylglycerol acyltransferase (1-18:1, 2-18:1, 3-16:0), ER membrane, EC 2.3.1.20, 2.3.1.22, 2.3.1.26
   palmitoyl-CoA + diglyceride (1-18:1, 2-18:1) -> CoA + triglyceride (1-18:1, 2-18:1, 3-16:0)  (endoplasmic reticulum membrane)
   Genes: A0A3F2Y5N1_DEKBR or Dekkera_bruxellensis@Seq_2754

19. diacylglycerol acyltransferase (1-16:0, 2-16:1, 3-18:0), ER membrane, EC 2.3.1.20, 2.3.1.22, 2.3.1.26
   stearoyl-CoA + diglyceride (1-16:0, 2-16:1) -> CoA + triglyceride (1-16:0, 2-16:1, 3-18:0)  (endoplasmic reticulum membrane)
   Genes: A0A3F2Y5N1_DEKBR or Dekkera_bruxellensis@Seq_2754

20. diacylglycerol acyltransferase (1-16:0, 2-18:1, 3-18:0), ER membrane, EC 2.3.1.20, 2.3.1.22, 2.3.1.26
   stearoyl-CoA + diglyceride (1-16:0, 2-18:1) -> CoA + triglyceride (1-16:0, 2-18:1, 3-18:0)  (endoplasmic reticulum membrane)
   Genes: A0A3F2Y5N1_DEKBR or Dekkera_bruxellensis@Seq_2754

21. diacylglycerol acyltransferase (1-16:1, 2-16:1, 3-18:0), ER membrane, EC 2.3.1.20, 2.3.1.22, 2.3.1.26
   stearoyl-CoA + diglyceride (1-16:1, 2-16:1) -> CoA + triglyceride (1-16:1, 2-16:1, 3-18:0)  (endoplasmic reticulum membrane)
   Genes: A0A3F2Y5N1_DEKBR or Dekkera_bruxellensis@Seq_2754

22. diacylglycerol acyltransferase (1-16:1, 2-18:1, 3-18:0), ER membrane, EC 2.3.1.20, 2.3.1.22, 2.3.1.26
   stearoyl-CoA + diglyceride (1-16:1, 2-18:1) -> CoA + triglyceride (1-16:1, 2-18:1, 3-18:0)  (endoplasmic reticulum membrane)
   Genes: A0A3F2Y5N1_DEKBR or Dekkera_bruxellensis@Seq_2754

23. diacylglycerol acyltransferase (1-18:0, 2-16:1, 3-18:0), ER membrane, EC 2.3.1.20, 2.3.1.22, 2.3.1.26
   stearoyl-CoA + diglyceride (1-18:0, 2-16:1) -> CoA + triglyceride (1-18:0, 2-16:1, 3-18:0)  (endoplasmic reticulum membrane)
   Genes: A0A3F2Y5N1_DEKBR or Dekkera_bruxellensis@Seq_2754

24. diacylglycerol acyltransferase (1-18:0, 2-18:1, 3-18:0), ER membrane, EC 2.3.1.20, 2.3.1.22, 2.3.1.26
   stearoyl-CoA + diglyceride (1-18:0, 2-18:1) -> CoA + triglyceride (1-18:0, 2-18:1, 3-18:0)  (endoplasmic reticulum membrane)
   Genes: A0A3F2Y5N1_DEKBR or Dekkera_bruxellensis@Seq_2754

25. diacylglycerol acyltransferase (1-18:1, 2-16:1, 3-18:0), ER membrane, EC 2.3.1.20, 2.3.1.22, 2.3.1.26
   stearoyl-CoA + diglyceride (1-18:1, 2-16:1) -> CoA + triglyceride (1-18:1, 2-16:1, 3-18:0)  (endoplasmic reticulum membrane)
   Genes: A0A3F2Y5N1_DEKBR or Dekkera_bruxellensis@Seq_2754

26. diacylglycerol acyltransferase (1-18:1, 2-18:1, 3-18:0), ER membrane, EC 2.3.1.20, 2.3.1.22, 2.3.1.26
   stearoyl-CoA + diglyceride (1-18:1, 2-18:1) -> CoA + triglyceride (1-18:1, 2-18:1, 3-18:0)  (endoplasmic reticulum membrane)
   Genes: A0A3F2Y5N1_DEKBR or Dekkera_bruxellensis@Seq_2754

27. ergosteryl ester hydrolase (16:1), lipid particle, EC 3.1.1.13
   ergosteryl palmitoleate + H2O -> ergosterol + H+ + palmitoleate  (lipid particle)
   Genes: A0A3F2Y5C9_DEKBR or A0A3F2YAF3_DEKBR or A0A3F2XYQ2_DEKBR

28. ergosteryl ester hydrolase (18:1), lipid particle, EC 3.1.1.13
   H2O + ergosteryl oleate -> ergosterol + H+ + oleate  (lipid particle)
   Genes: A0A3F2Y5C9_DEKBR or A0A3F2YAF3_DEKBR or A0A3F2XYQ2_DEKBR

29. TAG lipase (1-16:0, 2-16:1, 3-16:0), lipid particle, EC 3.1.1.-, 3.1.1.3
   triglyceride (1-16:0, 2-16:1, 3-16:0) + H2O -> H+ + palmitate + diglyceride (1-16:0, 2-16:1)  (lipid particle)
   Genes: A0A3F2Y7W8_DEKBR or A0A3F2Y911_DEKBR

30. TAG lipase (1-16:0, 2-16:1, 3-16:1), lipid particle, EC 3.1.1.-, 3.1.1.3
   triglyceride (1-16:0, 2-16:1, 3-16:1) + H2O -> H+ + palmitoleate + diglyceride (1-16:0, 2-16:1)  (lipid particle)
   Genes: A0A3F2Y7W8_DEKBR or A0A3F2Y911_DEKBR

31. TAG lipase (1-16:0, 2-16:1, 3-18:0), lipid particle, EC 3.1.1.-, 3.1.1.3
   triglyceride (1-16:0, 2-16:1, 3-18:0) + H2O -> H+ + stearate + diglyceride (1-16:0, 2-16:1)  (lipid particle)
   Genes: A0A3F2Y7W8_DEKBR or A0A3F2Y911_DEKBR

32. TAG lipase (1-16:0, 2-16:1, 3-18:1), lipid particle, EC 3.1.1.-, 3.1.1.3
   triglyceride (1-16:0, 2-16:1, 3-18:1) + H2O -> H+ + oleate + diglyceride (1-16:0, 2-16:1)  (lipid particle)
   Genes: A0A3F2Y7W8_DEKBR or A0A3F2Y911_DEKBR

33. TAG lipase (1-16:1, 2-16:1, 3-16:0), lipid particle, EC 3.1.1.-, 3.1.1.3
   triglyceride (1-16:1, 2-16:1, 3-16:0) + H2O -> H+ + palmitate + diglyceride (1-16:1, 2-16:1)  (lipid particle)
   Genes: A0A3F2Y7W8_DEKBR or A0A3F2Y911_DEKBR

34. TAG lipase (1-16:1, 2-16:1, 3-16:1), lipid particle, EC 3.1.1.-, 3.1.1.3
   triglyceride (1-16:1, 2-16:1, 3-16:1) + H2O -> H+ + palmitoleate + diglyceride (1-16:1, 2-16:1)  (lipid particle)
   Genes: A0A3F2Y7W8_DEKBR or A0A3F2Y911_DEKBR

35. TAG lipase (1-16:1, 2-16:1, 3-18:0), lipid particle, EC 3.1.1.-, 3.1.1.3
   triglyceride (1-16:1, 2-16:1, 3-18:0) + H2O -> H+ + stearate + diglyceride (1-16:1, 2-16:1)  (lipid particle)
   Genes: A0A3F2Y7W8_DEKBR or A0A3F2Y911_DEKBR

36. TAG lipase (1-16:1, 2-16:1, 3-18:1), lipid particle, EC 3.1.1.-, 3.1.1.3
   triglyceride (1-16:1, 2-16:1, 3-18:1) + H2O -> H+ + oleate + diglyceride (1-16:1, 2-16:1)  (lipid particle)
   Genes: A0A3F2Y7W8_DEKBR or A0A3F2Y911_DEKBR

37. TAG lipase (1-18:0, 2-16:1, 3-16:0), lipid particle, EC 3.1.1.-, 3.1.1.3
   triglyceride (1-18:0, 2-16:1, 3-16:0) + H2O -> H+ + palmitate + diglyceride (1-18:0, 2-16:1)  (lipid particle)
   Genes: A0A3F2Y7W8_DEKBR or A0A3F2Y911_DEKBR

38. TAG lipase (1-18:0, 2-16:1, 3-16:1), lipid particle, EC 3.1.1.-, 3.1.1.3
   triglyceride (1-18:0, 2-16:1, 3-16:1) + H2O -> H+ + palmitoleate + diglyceride (1-18:0, 2-16:1)  (lipid particle)
   Genes: A0A3F2Y7W8_DEKBR or A0A3F2Y911_DEKBR

39. TAG lipase (1-18:0, 2-16:1, 3-18:0), lipid particle, EC 3.1.1.-, 3.1.1.3
   triglyceride (1-18:0, 2-16:1, 3-18:0) + H2O -> H+ + stearate + diglyceride (1-18:0, 2-16:1)  (lipid particle)
   Genes: A0A3F2Y7W8_DEKBR or A0A3F2Y911_DEKBR

40. TAG lipase (1-18:0, 2-16:1, 3-18:1), lipid particle, EC 3.1.1.-, 3.1.1.3
   triglyceride (1-18:0, 2-16:1, 3-18:1) + H2O -> H+ + oleate + diglyceride (1-18:0, 2-16:1)  (lipid particle)
   Genes: A0A3F2Y7W8_DEKBR or A0A3F2Y911_DEKBR

41. TAG lipase (1-18:1, 2-16:1, 3-16:0), lipid particle, EC 3.1.1.-, 3.1.1.3
   triglyceride (1-18:1, 2-16:1, 3-16:0) + H2O -> H+ + palmitate + diglyceride (1-18:1, 2-16:1)  (lipid particle)
   Genes: A0A3F2Y7W8_DEKBR or A0A3F2Y911_DEKBR

42. TAG lipase (1-18:1, 2-16:1, 3-16:1), lipid particle, EC 3.1.1.-, 3.1.1.3
   triglyceride (1-18:1, 2-16:1, 3-16:1) + H2O -> H+ + palmitoleate + diglyceride (1-18:1, 2-16:1)  (lipid particle)
   Genes: A0A3F2Y7W8_DEKBR or A0A3F2Y911_DEKBR

43. TAG lipase (1-18:1, 2-16:1, 3-18:0), lipid particle, EC 3.1.1.-, 3.1.1.3
   triglyceride (1-18:1, 2-16:1, 3-18:0) + H2O -> H+ + stearate + diglyceride (1-18:1, 2-16:1)  (lipid particle)
   Genes: A0A3F2Y7W8_DEKBR or A0A3F2Y911_DEKBR

44. TAG lipase (1-18:1, 2-16:1, 3-18:1), lipid particle, EC 3.1.1.-, 3.1.1.3
   triglyceride (1-18:1, 2-16:1, 3-18:1) + H2O -> H+ + oleate + diglyceride (1-18:1, 2-16:1)  (lipid particle)
   Genes: A0A3F2Y7W8_DEKBR or A0A3F2Y911_DEKBR

45. TAG lipase (1-16:0, 2-18:1, 3-16:0), lipid particle, EC 3.1.1.-, 3.1.1.3
   triglyceride (1-16:0, 2-18:1, 3-16:0) + H2O -> H+ + palmitate + diglyceride (1-16:0, 2-18:1)  (lipid particle)
   Genes: A0A3F2Y7W8_DEKBR or A0A3F2Y911_DEKBR

46. TAG lipase (1-16:0, 2-18:1, 3-16:1), lipid particle, EC 3.1.1.-, 3.1.1.3
   triglyceride (1-16:0, 2-18:1, 3-16:1) + H2O -> H+ + palmitoleate + diglyceride (1-16:0, 2-18:1)  (lipid particle)
   Genes: A0A3F2Y7W8_DEKBR or A0A3F2Y911_DEKBR

47. TAG lipase (1-16:0, 2-18:1, 3-18:0), lipid particle, EC 3.1.1.-, 3.1.1.3
   triglyceride (1-16:0, 2-18:1, 3-18:0) + H2O -> H+ + stearate + diglyceride (1-16:0, 2-18:1)  (lipid particle)
   Genes: A0A3F2Y7W8_DEKBR or A0A3F2Y911_DEKBR

48. TAG lipase (1-16:0, 2-18:1, 3-18:1), lipid particle, EC 3.1.1.-, 3.1.1.3
   triglyceride (1-16:0, 2-18:1, 3-18:1) + H2O -> H+ + oleate + diglyceride (1-16:0, 2-18:1)  (lipid particle)
   Genes: A0A3F2Y7W8_DEKBR or A0A3F2Y911_DEKBR

49. TAG lipase (1-16:1, 2-18:1, 3-16:0), lipid particle, EC 3.1.1.-, 3.1.1.3
   triglyceride (1-16:1, 2-18:1, 3-16:0) + H2O -> H+ + palmitate + diglyceride (1-16:1, 2-18:1)  (lipid particle)
   Genes: A0A3F2Y7W8_DEKBR or A0A3F2Y911_DEKBR

50. TAG lipase (1-16:1, 2-18:1, 3-16:1), lipid particle, EC 3.1.1.-, 3.1.1.3
   triglyceride (1-16:1, 2-18:1, 3-16:1) + H2O -> H+ + palmitoleate + diglyceride (1-16:1, 2-18:1)  (lipid particle)
   Genes: A0A3F2Y7W8_DEKBR or A0A3F2Y911_DEKBR

51. TAG lipase (1-16:1, 2-18:1, 3-18:0), lipid particle, EC 3.1.1.-, 3.1.1.3
   triglyceride (1-16:1, 2-18:1, 3-18:0) + H2O -> H+ + stearate + diglyceride (1-16:1, 2-18:1)  (lipid particle)
   Genes: A0A3F2Y7W8_DEKBR or A0A3F2Y911_DEKBR

52. TAG lipase (1-16:1, 2-18:1, 3-18:1), lipid particle, EC 3.1.1.-, 3.1.1.3
   triglyceride (1-16:1, 2-18:1, 3-18:1) + H2O -> H+ + oleate + diglyceride (1-16:1, 2-18:1)  (lipid particle)
   Genes: A0A3F2Y7W8_DEKBR or A0A3F2Y911_DEKBR

53. TAG lipase (1-18:0, 2-18:1, 3-16:0), lipid particle, EC 3.1.1.-, 3.1.1.3
   triglyceride (1-18:0, 2-18:1, 3-16:0) + H2O -> H+ + palmitate + diglyceride (1-18:0, 2-18:1)  (lipid particle)
   Genes: A0A3F2Y7W8_DEKBR or A0A3F2Y911_DEKBR

54. TAG lipase (1-18:0, 2-18:1, 3-16:1), lipid particle, EC 3.1.1.-, 3.1.1.3
   triglyceride (1-18:0, 2-18:1, 3-16:1) + H2O -> H+ + palmitoleate + diglyceride (1-18:0, 2-18:1)  (lipid particle)
   Genes: A0A3F2Y7W8_DEKBR or A0A3F2Y911_DEKBR

55. TAG lipase (1-18:0, 2-18:1, 3-18:0), lipid particle, EC 3.1.1.-, 3.1.1.3
   triglyceride (1-18:0, 2-18:1, 3-18:0) + H2O -> H+ + stearate + diglyceride (1-18:0, 2-18:1)  (lipid particle)
   Genes: A0A3F2Y7W8_DEKBR or A0A3F2Y911_DEKBR

56. TAG lipase (1-18:0, 2-18:1, 3-18:1), lipid particle, EC 3.1.1.-, 3.1.1.3
   triglyceride (1-18:0, 2-18:1, 3-18:1) + H2O -> H+ + oleate + diglyceride (1-18:0, 2-18:1)  (lipid particle)
   Genes: A0A3F2Y7W8_DEKBR or A0A3F2Y911_DEKBR

57. TAG lipase (1-18:1, 2-18:1, 3-16:0), lipid particle, EC 3.1.1.-, 3.1.1.3
   triglyceride (1-18:1, 2-18:1, 3-16:0) + H2O -> H+ + palmitate + diglyceride (1-18:1, 2-18:1)  (lipid particle)
   Genes: A0A3F2Y7W8_DEKBR or A0A3F2Y911_DEKBR

58. TAG lipase (1-18:1, 2-18:1, 3-16:1), lipid particle, EC 3.1.1.-, 3.1.1.3
   triglyceride (1-18:1, 2-18:1, 3-16:1) + H2O -> H+ + palmitoleate + diglyceride (1-18:1, 2-18:1)  (lipid particle)
   Genes: A0A3F2Y7W8_DEKBR or A0A3F2Y911_DEKBR

59. TAG lipase (1-18:1, 2-18:1, 3-18:0), lipid particle, EC 3.1.1.-, 3.1.1.3
   triglyceride (1-18:1, 2-18:1, 3-18:0) + H2O -> H+ + stearate + diglyceride (1-18:1, 2-18:1)  (lipid particle)
   Genes: A0A3F2Y7W8_DEKBR or A0A3F2Y911_DEKBR

60. TAG lipase (1-18:1, 2-18:1, 3-18:1), lipid particle, EC 3.1.1.-, 3.1.1.3
   triglyceride (1-18:1, 2-18:1, 3-18:1) + H2O -> H+ + oleate + diglyceride (1-18:1, 2-18:1)  (lipid particle)
   Genes: A0A3F2Y7W8_DEKBR or A0A3F2Y911_DEKBR

61. lanosterol synthase (No1)
   (S)-2,3-epoxysqualene + 7.5896e-10 prot_A0A3F2Y6E2 -> lanosterol  (cytoplasm)
   Genes: A0A3F2Y6E2_DEKBR

62. cytochrome P450 lanosterol 14-alpha-demethylase (NADP) (No1)
   2 H+ + lanosterol + 3 NADPH + 3 oxygen + 8.1699e-05 prot_A0A3F2Y1L7 + 8.1699e-05 prot_A0A3F2Y7Q2 -> 4,4-dimethyl-5alpha-cholesta-8,14,24-trien-3beta-ol + formate + 4 H2O + 3 NADP(+)  (cytoplasm)
   Genes: A0A3F2Y1L7_DEKBR and A0A3F2Y7Q2_DEKBR

63. C-14 sterol reductase, EC 1.3.1.70
   4,4-dimethyl-5alpha-cholesta-8,14,24-trien-3beta-ol + H+ + NADPH -> 14-demethyllanosterol + NADP(+)  (cytoplasm)
   Genes: Dekkera_bruxellensis@Seq_2940

64. C-4 sterol methyl oxidase (4,4-dimethylzymosterol), EC 1.14.13.72
   14-demethyllanosterol + 3 H+ + 3 NADPH + 3 oxygen -> 4beta-methylzymosterol-4alpha-carboxylic acid + 4 H2O + 3 NADP(+)  (cytoplasm)
   Genes: A0A3F2Y1N5_DEKBR or A0A3F2Y0Z9_DEKBR

65. C-3 sterol dehydrogenase (4-methylzymosterol), EC 1.1.1.170
   4beta-methylzymosterol-4alpha-carboxylic acid + NAD -> 3-dehydro-4-methylzymosterol + CO2 + H+ + NADH  (cytoplasm)
   Genes: Dekkera_bruxellensis@Seq_2680

66. C-3 sterol keto reductase (4-methylzymosterol), EC 1.1.1.270
   3-dehydro-4-methylzymosterol + H+ + NADPH -> 4alpha-methylzymosterol + NADP(+)  (cytoplasm)
   Genes: A0A3F2YA36_DEKBR

67. C-4 methyl sterol oxidase, EC 1.14.13.72
   4alpha-methylzymosterol + H+ + NADPH + oxygen -> H2O + NADP(+) + zymosterol intermediate 1a  (cytoplasm)
   Genes: A0A3F2Y1N5_DEKBR or A0A3F2Y0Z9_DEKBR

68. C-4 methyl sterol oxidase, EC 1.14.13.72
   H+ + NADPH + oxygen + zymosterol intermediate 1a -> 2 H2O + NADP(+) + zymosterol intermediate 1b  (cytoplasm)
   Genes: A0A3F2Y1N5_DEKBR or A0A3F2Y0Z9_DEKBR

69. C-4 methyl sterol oxidase, EC 1.14.13.72
   H+ + NADPH + oxygen + zymosterol intermediate 1b -> H2O + NADP(+) + zymosterol intermediate 1c  (cytoplasm)
   Genes: A0A3F2Y1N5_DEKBR or A0A3F2Y0Z9_DEKBR

70. 1-acyl-sn-glycerol-3-phosphate acyltransferase (1-16:0, 2-18:1), lipid particle (No1)
   oleoyl-CoA [lipid particle] + 1-acyl-sn-glycerol 3-phosphate (16:0) [lipid particle] + 0.0037037 prot_A0A3F2Y2U2 [cytoplasm] -> CoA [lipid particle] + phosphatidate (1-16:0, 2-18:1) [lipid particle]
   Genes: A0A3F2Y2U2_DEKBR

71. 1-acyl-sn-glycerol-3-phosphate acyltransferase (1-16:1, 2-18:1), lipid particle (No1)
   oleoyl-CoA [lipid particle] + 1-acyl-sn-glycerol 3-phosphate (16:1) [lipid particle] + 0.0037037 prot_A0A3F2Y2U2 [cytoplasm] -> CoA [lipid particle] + phosphatidate (1-16:1, 2-18:1) [lipid particle]
   Genes: A0A3F2Y2U2_DEKBR

72. 1-acyl-sn-glycerol-3-phosphate acyltransferase (1-18:0, 2-18:1), lipid particle (No1)
   oleoyl-CoA [lipid particle] + 1-acyl-sn-glycerol 3-phosphate (18:0) [lipid particle] + 0.0037037 prot_A0A3F2Y2U2 [cytoplasm] -> CoA [lipid particle] + phosphatidate (1-18:0, 2-18:1) [lipid particle]
   Genes: A0A3F2Y2U2_DEKBR

73. 1-acyl-sn-glycerol-3-phosphate acyltransferase (1-18:1, 2-18:1), lipid particle (No1)
   oleoyl-CoA [lipid particle] + 1-acyl-sn-glycerol 3-phosphate (18:1) [lipid particle] + 0.0037037 prot_A0A3F2Y2U2 [cytoplasm] -> CoA [lipid particle] + phosphatidate (1-18:1, 2-18:1) [lipid particle]
   Genes: A0A3F2Y2U2_DEKBR

74. acyl-CoA:sterol acyltransferase (oleoyl-CoA:episterol), ER membrane, EC 2.3.1.26
   oleoyl-CoA + episterol -> CoA + episteryl oleate  (endoplasmic reticulum membrane)
   Genes: A0A3F2Y5N1_DEKBR

75. acyl-CoA:sterol acyltransferase (oleoyl-CoA:episterol), ER membrane (reversible), EC 2.3.1.26
   CoA + episteryl oleate -> oleoyl-CoA + episterol  (endoplasmic reticulum membrane)
   Genes: A0A3F2Y5N1_DEKBR

76. acyl-CoA:sterol acyltransferase (oleoyl-CoA:ergosterol), ER membrane, EC 2.3.1.26
   oleoyl-CoA + ergosterol -> CoA + ergosteryl oleate  (endoplasmic reticulum membrane)
   Genes: A0A3F2Y5N1_DEKBR

77. acyl-CoA:sterol acyltransferase (oleoyl-CoA:ergosterol), ER membrane (reversible), EC 2.3.1.26
   CoA + ergosteryl oleate -> oleoyl-CoA + ergosterol  (endoplasmic reticulum membrane)
   Genes: A0A3F2Y5N1_DEKBR

78. acyl-CoA:sterol acyltransferase (oleoyl-CoA:fecosterol), ER membrane, EC 2.3.1.26
   oleoyl-CoA + fecosterol -> CoA + fecosteryl oleate  (endoplasmic reticulum membrane)
   Genes: A0A3F2Y5N1_DEKBR

79. acyl-CoA:sterol acyltransferase (oleoyl-CoA:fecosterol), ER membrane (reversible), EC 2.3.1.26
   CoA + fecosteryl oleate -> oleoyl-CoA + fecosterol  (endoplasmic reticulum membrane)
   Genes: A0A3F2Y5N1_DEKBR

80. acyl-CoA:sterol acyltransferase (oleoyl-CoA:lanosterol), ER membrane, EC 2.3.1.26
   oleoyl-CoA + lanosterol -> CoA + lanosteryl oleate  (endoplasmic reticulum membrane)
   Genes: A0A3F2Y5N1_DEKBR

81. acyl-CoA:sterol acyltransferase (oleoyl-CoA:lanosterol), ER membrane (reversible), EC 2.3.1.26
   CoA + lanosteryl oleate -> oleoyl-CoA + lanosterol  (endoplasmic reticulum membrane)
   Genes: A0A3F2Y5N1_DEKBR

82. acyl-CoA:sterol acyltransferase (oleoyl-CoA:zymosterol), ER membrane, EC 2.3.1.26
   oleoyl-CoA + zymosterol -> CoA + zymosteryl oleate  (endoplasmic reticulum membrane)
   Genes: A0A3F2Y5N1_DEKBR

83. acyl-CoA:sterol acyltransferase (oleoyl-CoA:zymosterol), ER membrane (reversible), EC 2.3.1.26
   CoA + zymosteryl oleate -> oleoyl-CoA + zymosterol  (endoplasmic reticulum membrane)
   Genes: A0A3F2Y5N1_DEKBR

84. diacylglycerol acyltransferase (1-16:0, 2-16:1, 3-18:1), ER membrane, EC 2.3.1.20, 2.3.1.22, 2.3.1.26
   oleoyl-CoA + diglyceride (1-16:0, 2-16:1) -> CoA + triglyceride (1-16:0, 2-16:1, 3-18:1)  (endoplasmic reticulum membrane)
   Genes: A0A3F2Y5N1_DEKBR or Dekkera_bruxellensis@Seq_2754

85. diacylglycerol acyltransferase (1-16:0, 2-18:1, 3-18:1), ER membrane, EC 2.3.1.20, 2.3.1.22, 2.3.1.26
   oleoyl-CoA + diglyceride (1-16:0, 2-18:1) -> CoA + triglyceride (1-16:0, 2-18:1, 3-18:1)  (endoplasmic reticulum membrane)
   Genes: A0A3F2Y5N1_DEKBR or Dekkera_bruxellensis@Seq_2754

86. diacylglycerol acyltransferase (1-16:1, 2-16:1, 3-18:1), ER membrane, EC 2.3.1.20, 2.3.1.22, 2.3.1.26
   oleoyl-CoA + diglyceride (1-16:1, 2-16:1) -> CoA + triglyceride (1-16:1, 2-16:1, 3-18:1)  (endoplasmic reticulum membrane)
   Genes: A0A3F2Y5N1_DEKBR or Dekkera_bruxellensis@Seq_2754

87. diacylglycerol acyltransferase (1-16:1, 2-18:1, 3-18:1), ER membrane, EC 2.3.1.20, 2.3.1.22, 2.3.1.26
   oleoyl-CoA + diglyceride (1-16:1, 2-18:1) -> CoA + triglyceride (1-16:1, 2-18:1, 3-18:1)  (endoplasmic reticulum membrane)
   Genes: A0A3F2Y5N1_DEKBR or Dekkera_bruxellensis@Seq_2754

88. diacylglycerol acyltransferase (1-18:0, 2-16:1, 3-18:1), ER membrane, EC 2.3.1.20, 2.3.1.22, 2.3.1.26
   oleoyl-CoA + diglyceride (1-18:0, 2-16:1) -> CoA + triglyceride (1-18:0, 2-16:1, 3-18:1)  (endoplasmic reticulum membrane)
   Genes: A0A3F2Y5N1_DEKBR or Dekkera_bruxellensis@Seq_2754

89. diacylglycerol acyltransferase (1-18:0, 2-18:1, 3-18:1), ER membrane, EC 2.3.1.20, 2.3.1.22, 2.3.1.26
   oleoyl-CoA + diglyceride (1-18:0, 2-18:1) -> CoA + triglyceride (1-18:0, 2-18:1, 3-18:1)  (endoplasmic reticulum membrane)
   Genes: A0A3F2Y5N1_DEKBR or Dekkera_bruxellensis@Seq_2754

90. diacylglycerol acyltransferase (1-18:1, 2-16:1, 3-18:1), ER membrane, EC 2.3.1.20, 2.3.1.22, 2.3.1.26
   oleoyl-CoA + diglyceride (1-18:1, 2-16:1) -> CoA + triglyceride (1-18:1, 2-16:1, 3-18:1)  (endoplasmic reticulum membrane)
   Genes: A0A3F2Y5N1_DEKBR or Dekkera_bruxellensis@Seq_2754

91. diacylglycerol acyltransferase (1-18:1, 2-18:1, 3-18:1), ER membrane, EC 2.3.1.20, 2.3.1.22, 2.3.1.26
   oleoyl-CoA + diglyceride (1-18:1, 2-18:1) -> CoA + triglyceride (1-18:1, 2-18:1, 3-18:1)  (endoplasmic reticulum membrane)
   Genes: A0A3F2Y5N1_DEKBR or Dekkera_bruxellensis@Seq_2754

92. acyl-CoA:sterol acyltransferase (palmitoleoyl-CoA:zymosterol), ER membrane, EC 2.3.1.26
   palmitoleoyl-CoA(4-) + zymosterol -> CoA + zymosteryl palmitoleate  (endoplasmic reticulum membrane)
   Genes: A0A3F2Y5N1_DEKBR

93. acyl-CoA:sterol acyltransferase (palmitoleoyl-CoA:zymosterol), ER membrane (reversible), EC 2.3.1.26
   CoA + zymosteryl palmitoleate -> palmitoleoyl-CoA(4-) + zymosterol  (endoplasmic reticulum membrane)
   Genes: A0A3F2Y5N1_DEKBR

94. acyl-CoA:sterol acyltransferase (palmitoleoyl-CoA:episterol), ER membrane, EC 2.3.1.26
   palmitoleoyl-CoA(4-) + episterol -> CoA + episteryl palmitoleate  (endoplasmic reticulum membrane)
   Genes: A0A3F2Y5N1_DEKBR

95. acyl-CoA:sterol acyltransferase (palmitoleoyl-CoA:episterol), ER membrane (reversible), EC 2.3.1.26
   CoA + episteryl palmitoleate -> palmitoleoyl-CoA(4-) + episterol  (endoplasmic reticulum membrane)
   Genes: A0A3F2Y5N1_DEKBR

96. acyl-CoA:sterol acyltransferase (palmitoleoyl-CoA:ergosterol), ER membrane, EC 2.3.1.26
   palmitoleoyl-CoA(4-) + ergosterol -> CoA + ergosteryl palmitoleate  (endoplasmic reticulum membrane)
   Genes: A0A3F2Y5N1_DEKBR

97. acyl-CoA:sterol acyltransferase (palmitoleoyl-CoA:ergosterol), ER membrane (reversible), EC 2.3.1.26
   CoA + ergosteryl palmitoleate -> palmitoleoyl-CoA(4-) + ergosterol  (endoplasmic reticulum membrane)
   Genes: A0A3F2Y5N1_DEKBR

98. acyl-CoA:sterol acyltransferase (palmitoleoyl-CoA:fecosterol), ER membrane, EC 2.3.1.26
   palmitoleoyl-CoA(4-) + fecosterol -> CoA + fecosteryl palmitoleate  (endoplasmic reticulum membrane)
   Genes: A0A3F2Y5N1_DEKBR

99. acyl-CoA:sterol acyltransferase (palmitoleoyl-CoA:fecosterol), ER membrane (reversible), EC 2.3.1.26
   CoA + fecosteryl palmitoleate -> palmitoleoyl-CoA(4-) + fecosterol  (endoplasmic reticulum membrane)
   Genes: A0A3F2Y5N1_DEKBR

100. acyl-CoA:sterol acyltransferase (palmitoleoyl-CoA:lanosterol), ER membrane, EC 2.3.1.26
   palmitoleoyl-CoA(4-) + lanosterol -> CoA + lanosteryl palmitoleate  (endoplasmic reticulum membrane)
   Genes: A0A3F2Y5N1_DEKBR

101. acyl-CoA:sterol acyltransferase (palmitoleoyl-CoA:lanosterol), ER membrane (reversible), EC 2.3.1.26
   CoA + lanosteryl palmitoleate -> palmitoleoyl-CoA(4-) + lanosterol  (endoplasmic reticulum membrane)
   Genes: A0A3F2Y5N1_DEKBR

102. diacylglycerol acyltransferase (1-16:0, 2-16:1, 3-16:1), ER membrane, EC 2.3.1.20, 2.3.1.22, 2.3.1.26
   palmitoleoyl-CoA(4-) + diglyceride (1-16:0, 2-16:1) -> CoA + triglyceride (1-16:0, 2-16:1, 3-16:1)  (endoplasmic reticulum membrane)
   Genes: A0A3F2Y5N1_DEKBR or Dekkera_bruxellensis@Seq_2754

103. diacylglycerol acyltransferase (1-16:0, 2-18:1, 3-16:1), ER membrane, EC 2.3.1.20, 2.3.1.22, 2.3.1.26
   palmitoleoyl-CoA(4-) + diglyceride (1-16:0, 2-18:1) -> CoA + triglyceride (1-16:0, 2-18:1, 3-16:1)  (endoplasmic reticulum membrane)
   Genes: A0A3F2Y5N1_DEKBR or Dekkera_bruxellensis@Seq_2754

104. diacylglycerol acyltransferase (1-16:1, 2-16:1, 3-16:1), ER membrane, EC 2.3.1.20, 2.3.1.22, 2.3.1.26
   palmitoleoyl-CoA(4-) + diglyceride (1-16:1, 2-16:1) -> CoA + triglyceride (1-16:1, 2-16:1, 3-16:1)  (endoplasmic reticulum membrane)
   Genes: A0A3F2Y5N1_DEKBR or Dekkera_bruxellensis@Seq_2754

105. diacylglycerol acyltransferase (1-16:1, 2-18:1, 3-16:1), ER membrane, EC 2.3.1.20, 2.3.1.22, 2.3.1.26
   palmitoleoyl-CoA(4-) + diglyceride (1-16:1, 2-18:1) -> CoA + triglyceride (1-16:1, 2-18:1, 3-16:1)  (endoplasmic reticulum membrane)
   Genes: A0A3F2Y5N1_DEKBR or Dekkera_bruxellensis@Seq_2754

106. diacylglycerol acyltransferase (1-18:0, 2-16:1, 3-16:1), ER membrane, EC 2.3.1.20, 2.3.1.22, 2.3.1.26
   palmitoleoyl-CoA(4-) + diglyceride (1-18:0, 2-16:1) -> CoA + triglyceride (1-18:0, 2-16:1, 3-16:1)  (endoplasmic reticulum membrane)
   Genes: A0A3F2Y5N1_DEKBR or Dekkera_bruxellensis@Seq_2754

107. diacylglycerol acyltransferase (1-18:0, 2-18:1, 3-16:1), ER membrane, EC 2.3.1.20, 2.3.1.22, 2.3.1.26
   palmitoleoyl-CoA(4-) + diglyceride (1-18:0, 2-18:1) -> CoA + triglyceride (1-18:0, 2-18:1, 3-16:1)  (endoplasmic reticulum membrane)
   Genes: A0A3F2Y5N1_DEKBR or Dekkera_bruxellensis@Seq_2754

108. diacylglycerol acyltransferase (1-18:1, 2-16:1, 3-16:1), ER membrane, EC 2.3.1.20, 2.3.1.22, 2.3.1.26
   palmitoleoyl-CoA(4-) + diglyceride (1-18:1, 2-16:1) -> CoA + triglyceride (1-18:1, 2-16:1, 3-16:1)  (endoplasmic reticulum membrane)
   Genes: A0A3F2Y5N1_DEKBR or Dekkera_bruxellensis@Seq_2754

109. diacylglycerol acyltransferase (1-18:1, 2-18:1, 3-16:1), ER membrane, EC 2.3.1.20, 2.3.1.22, 2.3.1.26
   palmitoleoyl-CoA(4-) + diglyceride (1-18:1, 2-18:1) -> CoA + triglyceride (1-18:1, 2-18:1, 3-16:1)  (endoplasmic reticulum membrane)
   Genes: A0A3F2Y5N1_DEKBR or Dekkera_bruxellensis@Seq_2754

Subsystem: Steroid biosynthesis